MapMan bin: DNA damage response > photoreactivation > 6-4-type photolyase (UVR3)
Species: Citrus clementina
Database: MapMan bin assignment (PLAZA 5.0)
Identifier: 14.9.1
Parent bin: DNA damage response > photoreactivation

Genes assigned to this bin (1):
- LOC18036759 ((6-4)DNA photolyase)
